RNA processing > messenger ribonucleoparticle (mRNP) export > TREX/THO mRNP trafficking complex > mRNA export adaptor activities > mRNA-binding adaptor (ALY/Tho4)
Eragrostis curvula, MapMan bin assignment (PLAZA 5.0)

Identifier: 16.10.1.2.1
Parent bin: RNA processing > messenger ribonucleoparticle (mRNP) export > TREX/THO mRNP trafficking complex > mRNA export adaptor activities

Genes assigned to this bin (3):
- EJB05_07127
- EJB05_13354
- EJB05_48984
